UMP biosynthesis via de novo pathway in Streptomyces yokosukanensis

Class: Pyrimidine metabolism. Proteins placed by automatic annotation (unreviewed entries).

Sub-pathway: (S)-dihydroorotate from bicarbonate
Step 1 of 3: carbamoyl-phosphate synthase (glutamine-hydrolyzing) (EC 6.3.5.5); glutaminase (EC 3.5.1.2). Genes: carA (AQI95_28250, A0A101NZ79)
  hydrogencarbonate + L-glutamine + 2 ATP + H2O = carbamoyl phosphate + L-glutamate + 2 ADP + phosphate + 2 H(+) [RHEA:18633]
  L-glutamine + H2O = L-glutamate + NH4(+) [RHEA:15889]
Step 1 of 3: carbamoyl-phosphate synthase (glutamine-hydrolyzing) (EC 6.3.5.5); carbamoyl-phosphate synthase (ammonia) (EC 6.3.4.16). Genes: carB (AQI95_28245, A0A101NZ64)
  hydrogencarbonate + L-glutamine + 2 ATP + H2O = carbamoyl phosphate + L-glutamate + 2 ADP + phosphate + 2 H(+) [RHEA:18633]
  hydrogencarbonate + NH4(+) + 2 ATP = carbamoyl phosphate + 2 ADP + phosphate + 2 H(+) [RHEA:18029]
Step 2 of 3: aspartate carbamoyltransferase (EC 2.1.3.2). Genes: pyrB (AQI95_28265, A0A101NZ71)
  carbamoyl phosphate + L-aspartate = N-carbamoyl-L-aspartate + phosphate + H(+) [RHEA:20013]
Step 3 of 3: dihydroorotase (EC 3.5.2.3). Genes: pyrC (AQI95_28260, A0A117Q0D8)
  (S)-dihydroorotate + H2O = N-carbamoyl-L-aspartate + H(+) [RHEA:24296]

Sub-pathway: orotate from (S)-dihydroorotate (quinone route)
Step 1 of 1: dihydroorotate dehydrogenase (quinone) (EC 1.3.5.2). Genes: pyrD (AQI95_28240, A0A101NZ53)
  (S)-dihydroorotate + a quinone = orotate + a quinol [RHEA:30187]

Sub-pathway: UMP from orotate
Step 1 of 2: orotate phosphoribosyltransferase (EC 2.4.2.10). Genes: pyrE (AQI95_02210, A0A101PFH2), pyrE (AQI95_38685, A0A117PYL7)
  orotidine 5'-phosphate + diphosphate = orotate + 5-phospho-alpha-D-ribose 1-diphosphate [RHEA:10380]
Step 2 of 2: orotidine-5'-phosphate decarboxylase (EC 4.1.1.23). Genes: pyrF (AQI95_28235, A0A101NZ57), pyrF (AQI95_40720, A0A124HDZ2)
  orotidine 5'-phosphate + H(+) = UMP + CO2 [RHEA:11596]
